Protein modification > protein folding and quality control > N-glycan-independent machinery
Cyanidioschyzon merolae, MapMan bin assignment (Mercator4 X4, Ensembl Plants 39)

Identifier: 18.13.2
Parent bin: Protein modification > protein folding and quality control
Child terms with annotated genes: Protein modification > protein folding and quality control > N-glycan-independent machinery > BiP HSP70 chaperone (1)

Protein modification > protein folding and quality control > N-glycan-independent machinery > BiP HSP70 chaperone (1):
- CYME_CMT579C (luminal binding protein BiP)
